Prion disease - Pongo pygmaeus (Bornean orangutan)
KEGG pathway ppyg05020
Organism: Pongo pygmaeus (Bornean orangutan) (Eukaryotes > Animals > Mammals > Primates)
Genes are placed on KEGG's reference pathway by orthology. The organism may not use every step.
Class: Human Diseases > Neurodegenerative disease

Prion diseases, also termed transmissible spongiform encephalopathies (TSEs), are a group of fatal neurodegenerative diseases that affect humans and a number of other animal species. The etiology of these diseases is thought to be associated with the conversion of a normal protein, PrPC, into an infectious, pathogenic form, PrPSc. The conversion is induced by prion infections (for example, variant Creutzfeldt-Jakob disease (vCJD), iatrogenic CJD, Kuru), mutations (familial CJD, Gerstmann-Straussler-Scheinker syndrome, fatal familial insomnia (FFI)) or unknown factors (sporadic CJD (sCJD)), and is thought to occur after PrPC has reached the plasma membrane or is re-internalized for degradation. The PrPSc form shows greater protease resistance than PrPC and accumulates in affected individuals, often in the form of extracellular plaques. Pathways that may lead to neuronal death comprise oxidative stress, regulated activation of complement, ubiquitin-proteasome and endosomal-lysosomal systems, synaptic alterations and dendritic atrophy, corticosteroid response, and endoplasmic reticulum stress. In addition, the conformational transition could lead to the lost of a beneficial activity of the natively folded protein, PrPC.

Interactions and regulation (reference wiring, genes placed by orthology):
* PRNP changes state to PRNP.
* PRNP binds NCAM1/NCAM2 and LAMC1.
* PRNP activates STIP1 and FYN.
* PRNP indirectly activates SOD1.
* PRNP indirectly inhibits BAX.
* STIP1 activates 3',5'-Cyclic AMP.
* 3',5'-Cyclic AMP activates PRKACA/PRKACB/PRKACG.
* PRNP binds HSPA5/129044022 [HSPA5].
* Calcium cation activates PPP3CA group (PPP3CA, PPP3CC, PPP3CB, PPP3R1, PPP3R2).
* PPP3CA group activates BAD by dephosphorylation.
* PRNP inhibits HSPA5/129044022 [HSPA5].
* PRNP indirectly activates RYR1/RYR2/RYR3 and ITPR1/ITPR2/ITPR3.
* HSPA5/129044022 [HSPA5] inhibits EIF2AK3.
* EIF2AK3 activates EIF2S1.
* EIF2S1 activates ATF4/129014315 [ATF4].
* ATF4/129014315 [ATF4] induces expression of DDIT3.
* 129007261 [CASP12]/129008735 [CASP12] activates CASP3.
* PRNP inhibits CACNA1B group (CACNA1B, CACNA1D, CACNA1F, CACNA1S, 129009980 [CACNA1C]).
* PRNP inhibits the complex of PSMA6 group (PSMA6, PSMA2, PSMA4, PSMA8, PSMA7, PSMA5, PSMA1, PSMA3, PSMB6, PSMB7, PSMB3, PSMB2, PSMB5, PSMB1, PSMB4, 129023642 [PSMA1], 129032161 [PSMB3], 129043639 [PSMB5], 129038444 [PSMB1]) + PSMC2 group (PSMC2, PSMC1, PSMC4, PSMC6, PSMC3, PSMC5, PSMD2, PSMD1, PSMD3, PSMD9, PSMD12, PSMD11, PSMD6, PSMD7, PSMD13, PSMD4, PSMD14, PSMD8, ADRM1, SEM1, 129007726 [PSMC1], 129010066 [PSMC1], 129040997 [PSMC1], 129010733 [PSMC6], 129042469 [PSMC6]).
* APAF1 activates CASP9.
* CASP9 activates CASP3.
* CYCS group (CYCS, 129007456 [CYC], 129011544 [CYC], 129011861 [CYC], 129011906 [CYC], 129015902 [CYC], 129024929 [CYC], 129029732 [CYC], 129031577 [CYC], 129041719 [CYC], 129042709 [CYC], 129042841 [CYC], 129042854 [CYC]) activates CASP9.
* PRNP changes state to PRNP.
* PRNP changes state to PRNP.
* PRNP indirectly activates NOTCH1.
* PRNP activates CAV1/CAV2/CAV3.
* CAV1/CAV2/CAV3 activates FYN.
* FYN activates PIK3CD group (PIK3CD, PIK3CB, PIK3CA, PIK3R2, PIK3R1, PIK3R3).
* PIK3CD group activates PRKCD.
* PRKCD activates the complex of CYBB + CYBA + NCF1 + NCF2 + RAC1/RAC2/129024652 [RAC1] + NCF4.
* The complex of CYBB + CYBA + NCF1 + NCF2 + RAC1/RAC2/129024652 [RAC1] + NCF4 activates MAPK3/MAPK1.
* The complex of CYBB + CYBA + NCF1 + NCF2 + RAC1/RAC2/129024652 [RAC1] + NCF4 activates Hydrogen peroxide/Superoxide.
* MAPK3/MAPK1 activates CREB1 group (CREB1, ATF2, ATF4, CREB3L1, CREB3L4, CREB3L3, CREB3L2, CREB3, CREB5, ATF6B, 129014315 [ATF4]).
* CREB1 group induces expression of EGR1.
* EGR1 induces expression of CCL5.
* PRNP activates GSK3B and CSNK2A2/CSNK2A1/CSNK2B.
* CSNK2A2/CSNK2A1/CSNK2B inhibits KIF5B group (KIF5B, KIF5A, KIF5C, KLC2, KLC1, KLC3, KLC4) by phosphorylation.
* GSK3B inhibits KIF5B group by phosphorylation.

Genes:
* 129032719: LOW QUALITY PROTEIN: succinate dehydrogenase [ubiquinone] flavoprotein subunit, mitochondrial-like [K00234; EC 1.3.5.1]
* 129033000: LOW QUALITY PROTEIN: succinate dehydrogenase [ubiquinone] flavoprotein subunit, mitochondrial-like [K00234; EC 1.3.5.1]
* 129033011: LOW QUALITY PROTEIN: succinate dehydrogenase [ubiquinone] flavoprotein subunit, mitochondrial-like [K00234; EC 1.3.5.1]
* SDHA (129036508): (RefSeq) succinate dehydrogenase [ubiquinone] flavoprotein subunit, mitochondrial isoform X1 [K00234; EC 1.3.5.1]
* SDHB (129006423): (RefSeq) succinate dehydrogenase [ubiquinone] iron-sulfur subunit, mitochondrial [K00235; EC 1.3.5.1]
* SDHC (129044132): succinate dehydrogenase (ubiquinone) cytochrome b560 subunit [K00236]
* SDHD (129008258): succinate dehydrogenase (ubiquinone) membrane anchor subunit [K00237]
* UQCRFS1 (129020639): cytochrome b-c1 complex subunit Rieske, mitochondrial [K00411; EC 7.1.1.8]
* CYTB (807904): ubiquinol-cytochrome c reductase cytochrome b subunit [K00412]
* CYC1 (129042180): ubiquinol-cytochrome c reductase cytochrome c1 subunit [K00413]
* UQCRC1 (129033342): cytochrome b-c1 complex subunit 1, mitochondrial [K00414]
* 129015030: cytochrome b-c1 complex subunit 2, mitochondrial-like isoform X1 [K00415]
* UQCRC2 (129016311): cytochrome b-c1 complex subunit 2, mitochondrial [K00415]
* 134738563: cytochrome b-c1 complex subunit 2, mitochondrial-like isoform X1 [K00415]
* 129030789: ubiquinol-cytochrome c reductase subunit 6 [K00416]
* UQCRH (129037420): ubiquinol-cytochrome c reductase subunit 6 [K00416]
* 129041252: ubiquinol-cytochrome c reductase subunit 6 [K00416]
* 129035607: ubiquinol-cytochrome c reductase subunit 8 [K00418]
* UQCRQ (129036385): ubiquinol-cytochrome c reductase subunit 8 [K00418]
* UQCR10 (129023494): ubiquinol-cytochrome c reductase subunit 9 [K00419]
* 129024080: ubiquinol-cytochrome c reductase subunit 9 [K00419]
* UQCR11 (129020694): ubiquinol-cytochrome c reductase subunit 10 [K00420]
* PIK3CD (129008277): (RefSeq) phosphatidylinositol 4,5-bisphosphate 3-kinase catalytic subunit delta isoform isoform X1 [K00922; EC 2.7.1.153]
* PIK3CB (129033450): (RefSeq) phosphatidylinositol 4,5-bisphosphate 3-kinase catalytic subunit beta isoform isoform X1 [K00922; EC 2.7.1.153]
* PIK3CA (129034089): (RefSeq) phosphatidylinositol 4,5-bisphosphate 3-kinase catalytic subunit alpha isoform [K00922; EC 2.7.1.153]
* APAF1 (129009406): apoptotic protease-activating factor [K02084]
* ATP8 (807909): F-type H+-transporting ATPase subunit 8 [K02125]
* ATP6 (807900): F-type H+-transporting ATPase subunit a [K02126]
* ATP5PB (129021384): F-type H+-transporting ATPase subunit b [K02127]
* ATP5MC2 (129009583): F-type H+-transporting ATPase subunit c [K02128]
* 129010627: F-type H+-transporting ATPase subunit c [K02128]
* ATP5MC1 (129018360): F-type H+-transporting ATPase subunit c [K02128]
* 129019126: F-type H+-transporting ATPase subunit c [K02128]
* ATP5MC3 (129031090): F-type H+-transporting ATPase subunit c [K02128]
* 129032074: F-type H+-transporting ATPase subunit c [K02128]
* ATP5PF (129022504): F-type H+-transporting ATPase subunit 6 [K02131]
* ATP5F1A (129018694): F-type H+-transporting ATPase subunit alpha [K02132]
* ATP5F1B (129010005): (RefSeq) ATP synthase subunit beta, mitochondrial [K02133; EC 7.1.2.2]
* ATP5F1D (129020672): F-type H+-transporting ATPase subunit delta [K02134]
* 129011299: F-type H+-transporting ATPase subunit epsilon [K02135]
* ATP5F1E (129021774): F-type H+-transporting ATPase subunit epsilon [K02135]
* ATP5F1C (129045140): F-type H+-transporting ATPase subunit gamma [K02136]
* ATP5PO (129022615): F-type H+-transporting ATPase subunit O [K02137]
* ATP5PD (129016708): F-type H+-transporting ATPase subunit d [K02138]
* BAD (129008804): Bcl-2-antagonist of cell death [K02158]
* BAX (129020237): (RefSeq) apoptosis regulator BAX isoform X2 [K02159]
* CASP3 (129034663): (RefSeq) caspase-3 [K02187; EC 3.4.22.56]
* COX1 (807908): (RefSeq) cytochrome c oxidase subunit I [K02256; EC 7.1.1.9]
* COX3 (807901): cytochrome c oxidase subunit 3 [K02262]
* COX4I1 (129015346): cytochrome c oxidase subunit 4 [K02263]
* COX4I2 (129021471): cytochrome c oxidase subunit 4 [K02263]
* 129011512: cytochrome c oxidase subunit 5a [K02264]
* COX5A (129014341): cytochrome c oxidase subunit 5a [K02264]
* COX5B (129030520): cytochrome c oxidase subunit 5b [K02265]
* 129035103: cytochrome c oxidase subunit 5b [K02265]
* COX6A1 (129010587): cytochrome c oxidase subunit 6a [K02266]
* COX6A2 (129015741): cytochrome c oxidase subunit 6a [K02266]
* COX6B1 (129019511): cytochrome c oxidase subunit 6b [K02267]
* COX6B2 (129020066): cytochrome c oxidase subunit 6b [K02267]
* 129022362: cytochrome c oxidase subunit 6c [K02268]
* COX6C (129042027): cytochrome c oxidase subunit 6c [K02268]
* COX7A1 (129019547): cytochrome c oxidase subunit 7a [K02270]
* COX7A2L (129030181): cytochrome c oxidase subunit 7a [K02270]
* 129035397: cytochrome c oxidase subunit 7a [K02270]
* COX7A2 (129039380): cytochrome c oxidase subunit 7a [K02270]
* 129012698: cytochrome c oxidase subunit 7b [K02271]
* 129022126: cytochrome c oxidase subunit 7b [K02271]
* 129023249: cytochrome c oxidase subunit 7b [K02271]
* COX7B (129025132): cytochrome c oxidase subunit 7b [K02271]
* COX7B2 (129035601): cytochrome c oxidase subunit 7b [K02271]
* 129011911: cytochrome c oxidase subunit 7c [K02272]
* 129019589: cytochrome c oxidase subunit 7c [K02272]
* COX7C (129037122): cytochrome c oxidase subunit 7c [K02272]
* 129044097: cytochrome c oxidase subunit 7c [K02272]
* COX8A (129008825): cytochrome c oxidase subunit 8 [K02273]
* COX8C (129012110): cytochrome c oxidase subunit 8 [K02273]
* NOTCH1 (129044107): Notch 1 [K02599]
* PIK3R2 (129020276): phosphoinositide-3-kinase regulatory subunit alpha/beta/delta [K02649]
* PIK3R1 (129036613): phosphoinositide-3-kinase regulatory subunit alpha/beta/delta [K02649]
* PIK3R3 (129037454): phosphoinositide-3-kinase regulatory subunit alpha/beta/delta [K02649]
* PSMA1 (129009003): (RefSeq) proteasome subunit alpha type-1 isoform X1 [K02725; EC 3.4.25.1]
* 129023642: proteasome subunit alpha type-1-like [K02725; EC 3.4.25.1]
* PSMA2 (129040570): (RefSeq) proteasome subunit alpha type-2 [K02726; EC 3.4.25.1]
* PSMA3 (129012481): (RefSeq) proteasome subunit alpha type-3 [K02727; EC 3.4.25.1]
* PSMA4 (129013998): (RefSeq) proteasome subunit alpha type-4 isoform X2 [K02728; EC 3.4.25.1]
* PSMA5 (129020229): (RefSeq) proteasome subunit alpha type-5 [K02729; EC 3.4.25.1]
* PSMA6 (129012298): (RefSeq) proteasome subunit alpha type-6 isoform X1 [K02730; EC 3.4.25.1]
* PSMA8 (129018732): (RefSeq) proteasome subunit alpha-type 8 isoform X1 [K02731; EC 3.4.25.1]
* PSMA7 (129021988): (RefSeq) proteasome subunit alpha type-7 [K02731; EC 3.4.25.1]
* PSMB1 (129038167): (RefSeq) proteasome subunit beta type-1 [K02732; EC 3.4.25.1]
* 129038444: proteasome subunit beta type-1 [K02732; EC 3.4.25.1]
* PSMB2 (129041084): (RefSeq) proteasome subunit beta type-2 isoform X1 [K02734; EC 3.4.25.1]
* PSMB3 (129017443): (RefSeq) proteasome subunit beta type-3 [K02735; EC 3.4.25.1]
* 129032161: proteasome subunit beta type-3-like [K02735; EC 3.4.25.1]
* PSMB4 (129027804): (RefSeq) proteasome subunit beta type-4 [K02736; EC 3.4.25.1]
* PSMB5 (129012806): (RefSeq) proteasome subunit beta type-5 isoform X1 [K02737; EC 3.4.25.1]
* 129043639: proteasome subunit beta type-5-like [K02737; EC 3.4.25.1]
* PSMB6 (129018121): (RefSeq) proteasome subunit beta type-6 isoform X1 [K02738; EC 3.4.25.1]
* PSMB7 (129044019): (RefSeq) proteasome subunit beta type-7 [K02739; EC 3.4.25.1]
* PSMD2 (129033046): 26S proteasome regulatory subunit N1 [K03028]
* PSMD4 (129027810): 26S proteasome regulatory subunit N10 [K03029]
* PSMD14 (129032007): (RefSeq) 26S proteasome non-ATPase regulatory subunit 14 isoform X1 [K03030]
* PSMD8 (129019615): 26S proteasome regulatory subunit N12 [K03031]
* PSMD1 (129031364): 26S proteasome regulatory subunit N2 [K03032]
* PSMD3 (129017211): 26S proteasome regulatory subunit N3 [K03033]
* PSMD12 (129018213): 26S proteasome regulatory subunit N5 [K03035]
* PSMD11 (129018349): 26S proteasome regulatory subunit N6 [K03036]
* PSMD6 (129034282): 26S proteasome regulatory subunit N7 [K03037]
* PSMD7 (129015709): 26S proteasome regulatory subunit N8 [K03038]
* PSMD13 (129007160): 26S proteasome regulatory subunit N9 [K03039]
* PSMC2 (129040444): 26S proteasome regulatory subunit T1 [K03061]
* 129007726: 26S proteasome regulatory subunit T2 [K03062]
* 129010066: 26S proteasome regulatory subunit T2 [K03062]
* PSMC1 (129013330): 26S proteasome regulatory subunit T2 [K03062]
* 129040997: 26S proteasome regulatory subunit T2 [K03062]
* PSMC4 (129019687): 26S proteasome regulatory subunit T3 [K03063]
* 129010733: 26S proteasome regulatory subunit T4 [K03064]
* PSMC6 (129012740): 26S proteasome regulatory subunit T4 [K03064]
* 129042469: 26S proteasome regulatory subunit T4 [K03064]
* PSMC3 (129008011): 26S proteasome regulatory subunit T5 [K03065]
* PSMC5 (129017949): 26S proteasome regulatory subunit T6 [K03066]
* GSK3B (129033779): (RefSeq) glycogen synthase kinase-3 beta isoform X1 [K03083; EC 2.7.11.26]
* CSNK2A2 (129016131): (RefSeq) casein kinase II subunit alpha' [K03097; EC 2.7.11.1]
* CSNK2A1 (129021392): (RefSeq) casein kinase II subunit alpha isoform X1 [K03097; EC 2.7.11.1]
* CSNK2B (129038659): casein kinase II subunit beta [K03115]
* TNF (129038427): (RefSeq) tumor necrosis factor isoform X1 [K03156]
* EIF2S1 (129012690): translation initiation factor 2 subunit 1 [K03237]
* HSPA8 (129007342): (RefSeq) heat shock cognate 71 kDa protein [K03283]
* HSPA6 (129036138): (RefSeq) heat shock 70 kDa protein 6 [K03283]
* HSPA1L (129038954): (RefSeq) heat shock 70 kDa protein 1-like [K03283]
* HSPA1A (129038955): (RefSeq) heat shock 70 kDa protein 1A [K03283]
* HSPA1B (129038956): (RefSeq) heat shock 70 kDa protein 1B [K03283]
* 129040698: LOW QUALITY PROTEIN: heat shock cognate 71 kDa protein-like [K03283]
* ND1 (807903): (RefSeq) NADH dehydrogenase subunit 1 [K03878; EC 7.1.1.2]
* ND2 (807907): (RefSeq) NADH dehydrogenase subunit 2 [K03879; EC 7.1.1.2]
* ND3 (807902): (RefSeq) NADH dehydrogenase subunit 3 [K03880; EC 7.1.1.2]
* ND4 (807912): (RefSeq) NADH dehydrogenase subunit 4 [K03881; EC 7.1.1.2]
* ND4L (807905): (RefSeq) NADH dehydrogenase subunit 4L [K03882; EC 7.1.1.2]
* ND5 (807906): (RefSeq) NADH dehydrogenase subunit 5 [K03883; EC 7.1.1.2]
* 129034756: NADH-ubiquinone oxidoreductase chain 6 [K03884; EC 7.1.1.2]
* ND6 (807911): (RefSeq) NADH dehydrogenase subunit 6 [K03884; EC 7.1.1.2]
* NDUFS1 (129031966): (RefSeq) NADH-ubiquinone oxidoreductase 75 kDa subunit, mitochondrial [K03934; EC 7.1.1.2]
* NDUFS2 (129045301): (RefSeq) NADH dehydrogenase [ubiquinone] iron-sulfur protein 2, mitochondrial isoform X1 [K03935; EC 7.1.1.2]
* NDUFS3 (129008005): (RefSeq) NADH dehydrogenase [ubiquinone] iron-sulfur protein 3, mitochondrial [K03936; EC 7.1.1.2]
* 129024148: NADH dehydrogenase (ubiquinone) Fe-S protein 4 [K03937]
* NDUFS4 (129037477): NADH dehydrogenase (ubiquinone) Fe-S protein 4 [K03937]
* 129017873: NADH dehydrogenase (ubiquinone) Fe-S protein 5 [K03938]
* 129035732: NADH dehydrogenase (ubiquinone) Fe-S protein 5 [K03938]
* NDUFS5 (129040103): NADH dehydrogenase (ubiquinone) Fe-S protein 5 [K03938]
* 134740149: NADH dehydrogenase (ubiquinone) Fe-S protein 5 [K03938]
* NDUFS6 (129036909): NADH dehydrogenase (ubiquinone) Fe-S protein 6 [K03939]
* NDUFS7 (129020683): (RefSeq) NADH dehydrogenase [ubiquinone] iron-sulfur protein 7, mitochondrial isoform X1 [K03940; EC 7.1.1.2]
* NDUFS8 (129008205): (RefSeq) NADH dehydrogenase [ubiquinone] iron-sulfur protein 8, mitochondrial isoform X2 [K03941; EC 7.1.1.2]
* NDUFV1 (129007675): (RefSeq) NADH dehydrogenase [ubiquinone] flavoprotein 1, mitochondrial isoform X1 [K03942; EC 7.1.1.2]
* NDUFV2 (129018915): (RefSeq) NADH dehydrogenase [ubiquinone] flavoprotein 2, mitochondrial isoform X1 [K03943; EC 7.1.1.2]
* NDUFV3 (129022316): NADH dehydrogenase (ubiquinone) flavoprotein 3 [K03944]
* NDUFA1 (129024255): NADH dehydrogenase (ubiquinone) 1 alpha subcomplex subunit 1 [K03945]
* 129010280: NADH dehydrogenase (ubiquinone) 1 alpha subcomplex subunit 2 [K03946]
* NDUFA2 (129037286): NADH dehydrogenase (ubiquinone) 1 alpha subcomplex subunit 2 [K03946]
* 129011914: NADH dehydrogenase (ubiquinone) 1 alpha subcomplex subunit 3 [K03947]
* 129015787: NADH dehydrogenase (ubiquinone) 1 alpha subcomplex subunit 3 [K03947]
* NDUFA3 (129019753): NADH dehydrogenase (ubiquinone) 1 alpha subcomplex subunit 3 [K03947]
* 129033361: NADH dehydrogenase (ubiquinone) 1 alpha subcomplex subunit 3 [K03947]
* 129008593: NADH dehydrogenase (ubiquinone) 1 alpha subcomplex subunit 4 [K03948]
* COXFA4L2 (129010954): NADH dehydrogenase (ubiquinone) 1 alpha subcomplex subunit 4 [K03948]
* 129024186: NADH dehydrogenase (ubiquinone) 1 alpha subcomplex subunit 4 [K03948]
* 129032412: NADH dehydrogenase (ubiquinone) 1 alpha subcomplex subunit 4 [K03948]
* COXFA4 (129041160): NADH dehydrogenase (ubiquinone) 1 alpha subcomplex subunit 4 [K03948]
* 129044387: NADH dehydrogenase (ubiquinone) 1 alpha subcomplex subunit 4 [K03948]
* 129015260: NADH dehydrogenase (ubiquinone) 1 alpha subcomplex subunit 5 [K03949]
* 129036830: NADH dehydrogenase (ubiquinone) 1 alpha subcomplex subunit 5 [K03949]
* NDUFA5 (129041283): NADH dehydrogenase (ubiquinone) 1 alpha subcomplex subunit 5 [K03949]
* 129042074: NADH dehydrogenase (ubiquinone) 1 alpha subcomplex subunit 5 [K03949]
* 129044488: NADH dehydrogenase (ubiquinone) 1 alpha subcomplex subunit 5 [K03949]
* NDUFA6 (129023338): NADH dehydrogenase (ubiquinone) 1 alpha subcomplex subunit 6 [K03950]
* NDUFA7 (129021222): NADH dehydrogenase (ubiquinone) 1 alpha subcomplex subunit 7 [K03951]
* NDUFA8 (129044070): NADH dehydrogenase (ubiquinone) 1 alpha subcomplex subunit 8 [K03952]
* NDUFA9 (129010463): NADH dehydrogenase (ubiquinone) 1 alpha subcomplex subunit 9 [K03953]
* NDUFA10 (129031389): NADH dehydrogenase (ubiquinone) 1 alpha subcomplex subunit 10 [K03954]
* NDUFAB1 (129015543): NADH dehydrogenase (ubiquinone) 1 alpha/beta subcomplex 1, acyl-carrier protein [K03955]
* NDUFA11 (129019803): NADH dehydrogenase (ubiquinone) 1 alpha subcomplex subunit 11 [K03956]
* NDUFB1 (129012738): NADH dehydrogenase (ubiquinone) 1 beta subcomplex subunit 1 [K03957]
* NDUFB2 (129041339): NADH dehydrogenase (ubiquinone) 1 beta subcomplex subunit 2 [K03958]
* 129012564: NADH dehydrogenase (ubiquinone) 1 beta subcomplex subunit 3 [K03959]
* NDUFB3 (129031083): NADH dehydrogenase (ubiquinone) 1 beta subcomplex subunit 3 [K03959]
* NDUFB4 (129033825): NADH dehydrogenase (ubiquinone) 1 beta subcomplex subunit 4 [K03960]
* 129035579: NADH dehydrogenase (ubiquinone) 1 beta subcomplex subunit 4 [K03960]
* NDUFB5 (129032366): NADH dehydrogenase (ubiquinone) 1 beta subcomplex subunit 5 [K03961]
* 129038134: NADH dehydrogenase (ubiquinone) 1 beta subcomplex subunit 5 [K03961]
* NDUFB6 (129044715): NADH dehydrogenase (ubiquinone) 1 beta subcomplex subunit 6 [K03962]
* NDUFB7 (129019372): NADH dehydrogenase (ubiquinone) 1 beta subcomplex subunit 7 [K03963]
* NDUFB8 (129045316): NADH dehydrogenase (ubiquinone) 1 beta subcomplex subunit 8 [K03964]
* NDUFB9 (129042730): NADH dehydrogenase (ubiquinone) 1 beta subcomplex subunit 9 [K03965]
* NDUFB10 (129015957): NADH dehydrogenase (ubiquinone) 1 beta subcomplex subunit 10 [K03966]
* NDUFC1 (129035816): NADH dehydrogenase (ubiquinone) 1 subunit C1 [K03967]
* NDUFC2 (129007253): NADH dehydrogenase (ubiquinone) 1 subunit C2 [K03968]
* C1QA (129016963): complement C1q subcomponent subunit A [K03986]
* C1QB (129016835): complement C1q subcomponent subunit B [K03987]
* C1QC (129037303): complement C1q subcomponent subunit C [K03988]
* C5 (129043924): complement C5 isoform X1 [K03994]
* C6 (129037096): complement component 6 [K03995]
* C7 (129037476): complement component 7 [K03996]
* C8A (129014211): complement component 8 subunit alpha [K03997]
* C8B (129037003): complement component 8 subunit beta [K03998]
* C8G (129044741): complement component 8 subunit gamma [K03999]
* C9 (129036742): complement component 9 [K04000]
* PRKACA (129019356): (RefSeq) cAMP-dependent protein kinase catalytic subunit alpha isoform X1 [K04345; EC 2.7.11.11]
* PRKACB (129034992): (RefSeq) cAMP-dependent protein kinase catalytic subunit beta isoform X1 [K04345; EC 2.7.11.11]
* PRKACG (129044040): (RefSeq) cAMP-dependent protein kinase catalytic subunit gamma [K04345; EC 2.7.11.11]
* PPP3CA (129034686): (RefSeq) protein phosphatase 3 catalytic subunit alpha isoform X1 [K04348; EC 3.1.3.16]
* PPP3CC (129042332): (RefSeq) serine/threonine-protein phosphatase 2B catalytic subunit gamma isoform isoform X1 [K04348; EC 3.1.3.16]
* PPP3CB (129045259): (RefSeq) serine/threonine-protein phosphatase 2B catalytic subunit beta isoform isoform X1 [K04348; EC 3.1.3.16]
* MAPK3 (129015849): (RefSeq) mitogen-activated protein kinase 3 [K04371; EC 2.7.11.24]
* MAPK1 (129022833): (RefSeq) mitogen-activated protein kinase 1 [K04371; EC 2.7.11.24]
* 129014315: cyclic AMP-dependent transcription factor ATF-4 [K04374]
* ATF4 (129023445): cyclic AMP-dependent transcription factor ATF-4 [K04374]
* IL1A (129030332): (RefSeq) interleukin-1 alpha [K04383]
* 129024652: Ras-related C3 botulinum toxin substrate 1 [K04392]
* RAC1 (129041044): Ras-related C3 botulinum toxin substrate 1 [K04392]
* CASP9 (129007040): (RefSeq) caspase-9 isoform X1 [K04399; EC 3.4.22.62]
* MAPK10 (129035125): (RefSeq) mitogen-activated protein kinase 10 isoform X1 [K04440; EC 2.7.11.24]
* MAPK9 (129036749): (RefSeq) mitogen-activated protein kinase 9 isoform X1 [K04440; EC 2.7.11.24]
* MAPK8 (129045142): (RefSeq) mitogen-activated protein kinase 8 isoform X1 [K04440; EC 2.7.11.24]
* MAPK12 (129023434): (RefSeq) mitogen-activated protein kinase 12 isoform X7 [K04441; EC 2.7.11.24]
* MAPK11 (129023436): (RefSeq) mitogen-activated protein kinase 11 isoform X1 [K04441; EC 2.7.11.24]
* MAPK14 (129038359): (RefSeq) mitogen-activated protein kinase 14 isoform X2 [K04441; EC 2.7.11.24]
* MAPK13 (129038547): (RefSeq) mitogen-activated protein kinase 13 isoform X1 [K04441; EC 2.7.11.24]
* ATF2 (129031088): cyclic AMP-dependent transcription factor ATF-2 [K04450]
* DDIT3 (129010950): DNA damage-inducible transcript 3 [K04452]
* IL1B (129030333): (RefSeq) interleukin-1 beta [K04519]
* SOD1 (129022379): (RefSeq) superoxide dismutase [Cu-Zn] [K04565; EC 1.15.1.1]
* 129007261: caspase-12 isoform X1 [K04741; EC 3.4.22.-]
* 129008735: LOW QUALITY PROTEIN: inactive caspase-12-like [K04741; EC 3.4.22.-]
* CACNA1B (129044220): voltage-dependent calcium channel N type alpha-1B [K04849]
* 129009980: voltage-dependent calcium channel L type alpha-1C [K04850]
* CACNA1D (129034246): voltage-dependent calcium channel L type alpha-1D [K04851]
* CACNA1F (129023840): voltage-dependent calcium channel L type alpha-1F [K04853]
* CACNA1S (129019696): voltage-dependent calcium channel L type alpha-1S [K04857]
* ITPR1 (129033652): (RefSeq) inositol 1,4,5-trisphosphate receptor type 1 isoform X1 [K04958]
* ITPR2 (129009721): inositol 1,4,5-triphosphate receptor type 2 [K04959]
* ITPR3 (129037908): (RefSeq) inositol 1,4,5-trisphosphate receptor type 3 isoform X4 [K04960]
* RYR1 (129019620): (RefSeq) ryanodine receptor 1 isoform X1 [K04961]
* RYR2 (129012309): ryanodine receptor 2 [K04962]
* RYR3 (129013793): ryanodine receptor 3 [K04963]
* GRIN1 (129044054): glutamate receptor ionotropic, NMDA 1 isoform X1 [K05208]
* GRIN2A (129015235): glutamate receptor ionotropic, NMDA 2A isoform X1 [K05209]
* GRIN2B (129010410): glutamate receptor ionotropic, NMDA 2B isoform X1 [K05210]
* GRIN2C (129016693): glutamate receptor ionotropic, NMDA 2C isoform X1 [K05211]
* GRIN2D (129021195): glutamate receptor ionotropic, NMDA 2D isoform X1 [K05212]
* GRIN3A (129044301): glutamate receptor ionotropic, NMDA 3A isoform X2 [K05213]
* GRIN3B (129026084): glutamate receptor ionotropic, NMDA 3B isoform X2 [K05214]
* IL6 (129040398): (RefSeq) interleukin-6 isoform X1 [K05405]
* PRNP (129021910): prion protein [K05634]
* LAMC1 (129016255): laminin, gamma 1 [K05635]
* FYN (129038269): (RefSeq) tyrosine-protein kinase Fyn isoform X1 [K05703; EC 2.7.10.2]
* VDAC1 (129036887): voltage-dependent anion channel protein 1 [K05862]
* SLC25A5 (129024750): (RefSeq) ADP/ATP translocase 2 [K05863]
* SLC25A6 (129025657): (RefSeq) ADP/ATP translocase 3 [K05863]
* SLC25A4 (129034673): (RefSeq) ADP/ATP translocase 1 [K05863]
* SLC25A31 (129035041): (RefSeq) ADP/ATP translocase 4 [K05863]
* CREB1 (129031993): cyclic AMP-responsive element-binding protein 1 [K05870]
* PRKCD (129034252): (RefSeq) protein kinase C delta type isoform X1 [K06068; EC 2.7.11.13]
* PPP3R1 (129026779): (RefSeq) calcineurin subunit B type 1 [K06268]
* PPP3R2 (129044302): (RefSeq) calcineurin subunit B type 2 [K06268]
* CAV1 (129040720): caveolin 1 [K06278]
* NCAM1 (129007556): (RefSeq) neural cell adhesion molecule 1 isoform X7 [K06491]
* NCAM2 (129022554): (RefSeq) neural cell adhesion molecule 2 isoform X1 [K06491]
* ADRM1 (129021940): 26S proteasome regulatory subunit N13 [K06691]
* PSMD9 (129009245): 26S proteasome regulatory subunit N4 [K06693]
* 129009401: tubulin alpha [K07374]
* TUBA1A (129009402): tubulin alpha [K07374]
* 129009403: tubulin alpha [K07374]
* 129011855: tubulin alpha [K07374]
* 129022341: tubulin alpha [K07374]
* TUBA8 (129023451): tubulin alpha [K07374]
* 129031836: tubulin alpha [K07374]
* 129032082: tubulin alpha [K07374]
* 129044528: tubulin alpha [K07374]
* TUBAL3 (129045191): tubulin alpha [K07374]
* 134737991: tubulin alpha [K07374]
* TUBB8 (129006074): tubulin beta [K07375]
* 129015191: tubulin beta [K07375]
* TUBB6 (129018737): tubulin beta [K07375]
* TUBB4A (129020006): tubulin beta [K07375]
* TUBB1 (129021775): tubulin beta [K07375]
* TUBB (129038462): tubulin beta [K07375]
* TUBB2A (129039562): tubulin beta [K07375]
* 129039563: tubulin beta [K07375]
* 129044269: tubulin beta [K07375]
* TUBB4B (129044512): tubulin beta [K07375]
* RAC2 (129023033): Ras-related C3 botulinum toxin substrate 2 [K07860]
* CYBA (129015797): cytochrome b-245, alpha polypeptide [K08009]
* NCF2 (129009804): neutrophil cytosolic factor 2 [K08010]
* NCF1 (129041221): neutrophil cytosolic factor 1 [K08011]
* NCF4 (129023590): neutrophil cytosolic factor 4 [K08012]
* 129007456: cytochrome c [K08738]
* 129011544: cytochrome c [K08738]
* 129011861: cytochrome c [K08738]
* 129011906: cytochrome c [K08738]
* 129015902: cytochrome c [K08738]
* 129024929: cytochrome c [K08738]
* 129029732: cytochrome c [K08738]
* 129031577: cytochrome c [K08738]
* CYCS (129040981): cytochrome c [K08738]
* 129041719: cytochrome c [K08738]
* 129042709: cytochrome c [K08738]
* 129042841: cytochrome c [K08738]
* 129042854: cytochrome c [K08738]
* EIF2AK3 (129025041): (RefSeq) eukaryotic translation initiation factor 2-alpha kinase 3 isoform X1 [K08860; EC 2.7.11.1]
* CREB5 (129040906): cyclic AMP-responsive element-binding protein 5 [K09047]
* CREB3L1 (129008044): cyclic AMP-responsive element-binding protein 3 [K09048]
* CREB3L4 (129019132): cyclic AMP-responsive element-binding protein 3 [K09048]
* CREB3L3 (129020317): cyclic AMP-responsive element-binding protein 3 [K09048]
* CREB3L2 (129040410): cyclic AMP-responsive element-binding protein 3 [K09048]
* CREB3 (129044236): cyclic AMP-responsive element-binding protein 3 [K09048]
* ATF6B (129039437): cyclic AMP-dependent transcription factor ATF-6 beta [K09049]
* EGR1 (129037040): early growth response protein 1 [K09203]
* 129044022: LOW QUALITY PROTEIN: endoplasmic reticulum chaperone BiP-like [K09490; EC 5.6.1.10]
* HSPA5 (129044388): (RefSeq) endoplasmic reticulum chaperone BiP [K09490; EC 5.6.1.10]
* STIP1 (129008819): stress-induced-phosphoprotein 1 [K09553]
* PPIF (129044905): (RefSeq) peptidyl-prolyl cis-trans isomerase F, mitochondrial [K09565; EC 5.2.1.8]
* KIF5B (129006894): (RefSeq) kinesin-1 heavy chain [K10396; EC 5.6.1.3]
* KIF5A (129010952): (RefSeq) kinesin heavy chain [K10396; EC 5.6.1.3]
* KIF5C (129031485): (RefSeq) kinesin heavy chain [K10396; EC 5.6.1.3]
* KLC2 (129008388): kinesin light chain [K10407]
* KLC1 (129013051): kinesin light chain [K10407]
* KLC3 (129019984): kinesin light chain [K10407]
* KLC4 (129039552): kinesin light chain [K10407]
* SEM1 (129040768): 26S proteasome complex subunit SEM1 isoform X1 [K10881]
* NDUFB11 (129024020): NADH dehydrogenase (ubiquinone) 1 beta subcomplex subunit 11 [K11351]
* NDUFA12 (129010442): NADH dehydrogenase (ubiquinone) 1 alpha subcomplex subunit 12 [K11352]
* NDUFA13 (129020557): NADH dehydrogenase (ubiquinone) 1 alpha subcomplex subunit 13 [K11353]
* CCL5 (129017175): (RefSeq) C-C motif chemokine 5 [K12499]
* CAV2 (129040719): caveolin 2 [K12958]
* CAV3 (129033294): caveolin 3 [K12959]
* VDAC2 (129045218): voltage-dependent anion channel protein 2 [K15040]
* 129012516: voltage-dependent anion channel protein 3 [K15041]
* VDAC3 (129043124): voltage-dependent anion channel protein 3 [K15041]
* MCU (129006176): (RefSeq) calcium uniporter protein, mitochondrial isoform X2 [K20858]
* CYBB (129025088): NADPH oxidase 2 [K21421; EC 1.-.-.-]
